Phospholipid biosynthesis in Sinomonas atrocyanea KCTC 3377

Genome GCF_001577305.1 (Actinomycetota); 6 of 8 orthologous groups present.

- PlsC, 1-acyl-sn-glycerol-3-phosphate acyltransferase (COG0204; EC 2.3.1.51): SA2016_RS07860 (WP_066497142.1, 282 aa), SA2016_RS08865 (WP_066497405.1, 240 aa), SA2016_RS09695 (WP_066497628.1, 221 aa), SA2016_RS12025 (WP_174835419.1, 227 aa)
  a 1-acyl-sn-glycero-3-phosphate + an acyl-CoA = a 1,2-diacyl-sn-glycero-3-phosphate + CoA
- CdsA, CDP-diglyceride synthetase (COG0575; EC 2.7.7.41): SA2016_RS07955 (WP_066497165.1, 320 aa)
  a 1,2-diacyl-sn-glycero-3-phosphate + CTP + H(+) = a CDP-1,2-diacyl-sn-glycerol + diphosphate
- Cls, Phosphatidylserine/phosphatidylglycerophosphate/cardiolipin synthase (COG1502; EC 2.7.8.8): SA2016_RS16760 (WP_066500278.1, 485 aa)
  a CDP-1,2-diacyl-sn-glycerol + L-serine = a 1,2-diacyl-sn-glycero-3-phospho-L-serine + CMP + H(+)
- Psd, Phosphatidylserine decarboxylase (COG0688; EC 4.1.1.65): SA2016_RS03610 (WP_084249276.1, 411 aa)
  a 1,2-diacyl-sn-glycero-3-phospho-L-serine + H(+) = a 1,2-diacyl-sn-glycero-3-phosphoethanolamine + CO2
- PgsA, Phosphatidylglycerophosphate synthase (COG0558; EC 2.7.8.5): SA2016_RS07905 (WP_066497153.1, 213 aa), SA2016_RS08310 (WP_169803101.1, 177 aa), SA2016_RS10915 (WP_066497994.1, 203 aa)
  a CDP-1,2-diacyl-sn-glycerol + sn-glycerol 3-phosphate = a 1,2-diacyl-sn-glycero-3-phospho-(1'-sn-glycero-3'-phosphate) + CMP + H(+)
- PgpB, Membrane-associated phospholipid phosphatase (COG0671; EC 3.1.3.27): SA2016_RS03010 (WP_066495120.1, 260 aa), SA2016_RS05780 (WP_066496457.1, 578 aa), SA2016_RS07775 (WP_084249398.1, 247 aa), SA2016_RS20090 (WP_306505411.1, 511 aa)
  a 1,2-diacyl-sn-glycero-3-phospho-(1'-sn-glycero-3'-phosphate) + H2O = a 1,2-diacyl-sn-glycero-3-phospho-(1'-sn-glycerol) + phosphate
Not found in this genome: PlsB (COG2937), PgpA (COG1267)
